Organism: Natronococcus amylolyticus DSM 10524. Proteins placed by automatic annotation (unreviewed entries).

Sub-pathway: cob(II)yrinate a,c-diamide from sirohydrochlorin (anaerobic route)
Step 10 of 10: cobyrinate a,c-diamide synthase (glutamine-hydrolyzing) (EC 6.3.5.11). Genes: cbiA (C491_11064, L9X797)
  cob(II)yrinate + 2 L-glutamine + 2 ATP + 2 H2O = cob(II)yrinate a,c diamide + 2 L-glutamate + 2 ADP + 2 phosphate + 2 H(+) [RHEA:26289]

Sub-pathway: adenosylcobalamin from cob(II)yrinate a,c-diamide
Step 7 of 7: adenosylcobinamide-GDP ribazoletransferase (EC 2.7.8.26). Genes: cobS (C491_12345, L9X4T1)
  alpha-ribazole 5'-phosphate + adenosylcob(III)inamide-GDP = adenosylcob(III)alamin 5'-phosphate + GMP + H(+) [RHEA:23560]
  alpha-ribazole + adenosylcob(III)inamide-GDP = adenosylcob(III)alamin + GMP + H(+) [RHEA:16049]

Not placed at a step:
Other members. Genes: cobQ (C491_18544, L9WYS9), C491_14617 (L9X338), C491_14622 (L9X388), C491_14647 (L9X392), C491_14652 (L9X404), cobD (C491_12350, L9X511)

Pathway: adenosylcobalamin biosynthesis (cofactor biosynthesis) in Natronococcus amylolyticus DSM 10524.
